Cell cycle organisation > mitosis and meiosis > meiotic recombination > meiotic crossover > class I interference-sensitive crossover pathway > SHOC1-PTD heterodimer > endonuclease component SHOC1/ZIP2
Physcomitrium patens, MapMan bin assignment (PLAZA 5.0)

Identifier: 13.3.5.5.1.4.2
Parent bin: Cell cycle organisation > mitosis and meiosis > meiotic recombination > meiotic crossover > class I interference-sensitive crossover pathway > SHOC1-PTD heterodimer

Genes assigned to this bin (2):
- LOC112273984 (uncharacterized LOC112273984)
- Pp3c13_14750
